MapMan bin: Vesicle trafficking > ER export trafficking > Coat protein II (COPII) coatomer machinery > coat protein complex > scaffolding component Sec13
Species: Coffea canephora
Database: MapMan bin assignment (PLAZA 5.0)
Identifier: 22.1.1.1.1
Parent bin: Vesicle trafficking > ER export trafficking > Coat protein II (COPII) coatomer machinery > coat protein complex

Genes assigned to this bin (2):
- Cc00_g31180
- Cc07_g02740
